MapMan bin: Cell wall organisation > cutin and suberin > alkyl-hydrocinnamate biosynthesis
Species: Pisum sativum
Database: MapMan bin assignment (PLAZA 5.0)
Identifier: 21.9.2
Parent bin: Cell wall organisation > cutin and suberin
Child terms with annotated genes: Cell wall organisation > cutin and suberin > alkyl-hydrocinnamate biosynthesis > feruroyl-coenzyme A transferase (1)

Cell wall organisation > cutin and suberin > alkyl-hydrocinnamate biosynthesis > feruroyl-coenzyme A transferase (1):
- Psat3g173880
